Fatty Acid Oxidation (Steareate) (SMP0376404)

Organism: Tannerella forsythia
Category: Metabolite Pathway / Metabolic
Propagated by homology from SMP0121353

Summary
Fatty acid oxidation is also known as beta-oxidation. Fatty acids are an important energy source because they are anhydrous and can be reduced. Fatty acids are good sources of energy as they yield more energy than carbohydrates. The fatty acid oxidation pathway degrades fatty acids into acetyl-CoA under anaerobic and aerobic conditions. Enzymes of this pathway can process short and long chain fatty acids. The first step in the pathway is the conversion of acyl-CoA to enoyl-CoA. The pathway continues in a cycle, each turn removing two carbon atoms from the input acyl-CoA to produce acetyl-CoA. Each turn also produces NADH.

Reactions among these elements
1. Stearoyl-CoA + Hydrogen Ion + an oxidized electron-transfer flavoprotein  => Reduced electron-transfer flavoprotein + (2E)-Octadecenoyl-CoA

Proteins
3-oxoacyl-[acyl-carrier-protein] synthase 1

Genes in the diagram
menB, EII40_05935, CLI86_07700, EII40_06305

Compounds and other labels in the diagram
(2E)-Octadecenoyl-CoA; 3-hydroxyoctadecanoyl-CoA; 3-Oxooctadecanoyl-CoA; Acetyl-CoA; Adenosine monophosphate; Adenosine triphosphate; an oxidized electron-transfer flavoprotein ; Coenzyme A; Fatty acid; Hydrogen Ion; NAD; NADH; Reduced electron-transfer flavoprotein; Stearic acid; Stearoyl-CoA; Water